One carbon pool by folate - Akanthomyces muscarius
KEGG pathway amus00670
Organism: Akanthomyces muscarius (Eukaryotes > Fungi > Ascomycetes > Sordariomycetes)
Genes are placed on KEGG's reference pathway by orthology. The organism may not use every step.
Class: Metabolism > Metabolism of cofactors and vitamins

C1-unit interconversion, eukaryotes (module M00141, complete in this genome):
(1) Tetrahydrofolate <=> 5,10-Methylenetetrahydrofolate. 5,10-Methylenetetrahydrofolate + Glycine + H2O <=> Tetrahydrofolate + L-Serine (R00945, EC 2.1.2.1). Catalysed by glycine hydroxymethyltransferase: LMH87_000978, LMH87_005622.
(2) 5,10-Methylenetetrahydrofolate <=> 5,10-Methenyltetrahydrofolate. 5,10-Methylenetetrahydrofolate + NADP+ <=> 5,10-Methenyltetrahydrofolate + NADPH (R01220, EC 1.5.1.5). Catalysed by methylenetetrahydrofolate dehydrogenase (NADP+) / methenyltetrahydrofolate cyclohydrolase / formyltetrahydrofolate synthetase: LMH87_011782. Alternatively: 5,10-Methylenetetrahydrofolate + NAD+ <=> 5,10-Methenyltetrahydrofolate + NADH (R01218, EC 1.5.1.15). Catalysed by methylenetetrahydrofolate dehydrogenase (NAD+): LMH87_003789.
(3) 5,10-Methenyltetrahydrofolate <=> 10-Formyltetrahydrofolate. 5,10-Methenyltetrahydrofolate + H2O <=> 10-Formyltetrahydrofolate + H+ (R01655, EC 3.5.4.9). Catalysed by methylenetetrahydrofolate dehydrogenase (NADP+) / methenyltetrahydrofolate cyclohydrolase / formyltetrahydrofolate synthetase: LMH87_011782.
(4) 10-Formyltetrahydrofolate <=> Tetrahydrofolate. Tetrahydrofolate + Formate + ATP <=> ADP + Orthophosphate + 10-Formyltetrahydrofolate (R00943, EC 6.3.4.3). Catalysed by methylenetetrahydrofolate dehydrogenase (NADP+) / methenyltetrahydrofolate cyclohydrolase / formyltetrahydrofolate synthetase: LMH87_011782.

Cysteine biosynthesis, homocysteine + serine => cysteine (module M00338, complete in this genome):
(1) L-Serine + L-Homocysteine => L-Cystathionine. L-Serine + L-Homocysteine <=> L-Cystathionine + H2O (R01290, EC 4.2.1.22). Catalysed by cystathionine beta-synthase: LMH87_008325.
(2) L-Cystathionine => L-Cysteine. L-Cystathionine + H2O <=> L-Cysteine + Ammonia + 2-Oxobutanoate (R01001, EC 4.4.1.1). Catalysed by cystathionine gamma-lyase: LMH87_011530.

Methionine degradation (module M00035, partly present):
(1) L-Methionine => S-Adenosyl-L-methionine. Orthophosphate + Diphosphate + S-Adenosyl-L-methionine <=> ATP + L-Methionine + H2O (R00177, EC 2.5.1.6). Catalysed by S-adenosylmethionine synthetase: LMH87_003806.
(2) S-Adenosyl-L-methionine => S-Adenosyl-L-homocysteine. Reaction R04858. No gene is listed for this step.
(3) S-Adenosyl-L-homocysteine => L-Homocysteine. S-Adenosyl-L-homocysteine + H2O <=> Adenosine + L-Homocysteine (R00192, EC 3.13.2.1). Catalysed by adenosylhomocysteinase: LMH87_011673.
(4) L-Serine + L-Homocysteine => L-Cystathionine. Reaction R01290 (LMH87_008325), as in step 1 of module M00338.

Further reactions:
Betaine aldehyde => Betaine. Betaine aldehyde + NAD+ + H2O <=> Betaine + NADH + 2 H+ (R02565, EC 1.2.1.8). Catalysed by betaine-aldehyde dehydrogenase: LMH87_003382.
Betaine aldehyde => Betaine. Betaine aldehyde + NADP+ + H2O <=> Betaine + NADPH + 2 H+ (R02566, EC 1.2.1.8). Catalysed by betaine-aldehyde dehydrogenase: LMH87_003382.
Tetrahydrofolate + N,N-Dimethylglycine => 5,10-Methylenetetrahydrofolate + Sarcosine. N,N-Dimethylglycine + Tetrahydrofolate + Oxygen <=> Sarcosine + 5,10-Methylenetetrahydrofolate + Hydrogen peroxide (R01564, EC 1.5.3.10). Catalysed by dimethylglycine oxidase: LMH87_010702.
Tetrahydrofolate <=> 5,10-Methylenetetrahydrofolate. [Protein]-S8-aminomethyldihydrolipoyllysine + Tetrahydrofolate <=> Dihydrolipoylprotein + 5,10-Methylenetetrahydrofolate + Ammonia (R04125, EC 2.1.2.10). Catalysed by glycine cleavage system T protein (aminomethyltransferase): LMH87_007204.
5,10-Methylenetetrahydrofolate => 5-Methyltetrahydrofolate. 5-Methyltetrahydrofolate + NADP+ <=> 5,10-Methylenetetrahydrofolate + NADPH + H+ (R01224, EC 1.5.1.53). Catalysed by methylenetetrahydrofolate reductase (NADPH): LMH87_004379, LMH87_006725.
5,10-Methylenetetrahydrofolate <=> Dihydrofolate. dUMP + 5,10-Methylenetetrahydrofolate <=> Dihydrofolate + dTMP (R02101, EC 2.1.1.45). Catalysed by thymidylate synthase: LMH87_007078.
Dihydrofolate <=> Tetrahydrofolate. Tetrahydrofolate + NAD+ <=> Dihydrofolate + NADH + H+ (R00936, EC 1.5.1.3). Catalysed by dihydrofolate reductase: LMH87_003569.
Dihydrofolate <=> Tetrahydrofolate. Tetrahydrofolate + NADP+ <=> Dihydrofolate + NADPH + H+ (R00939, EC 1.5.1.3). Catalysed by dihydrofolate reductase: LMH87_003569.
5,10-Methenyltetrahydrofolate => Folinic acid. Folinic acid <=> 5,10-Methenyltetrahydrofolate + H2O (R02300, EC 2.1.2.10). Catalysed by glycine cleavage system T protein (aminomethyltransferase): LMH87_007204.
Folinic acid => 5,10-Methenyltetrahydrofolate. ATP + Folinic acid + H+ <=> ADP + Orthophosphate + 5,10-Methenyltetrahydrofolate (R02301, EC 6.3.3.2). Catalysed by 5-formyltetrahydrofolate cyclo-ligase: LMH87_011871.
5,10-Methenyltetrahydrofolate => Tetrahydrofolate. 5'-Phosphoribosylglycinamide + 5,10-Methenyltetrahydrofolate + H2O <=> 5'-Phosphoribosyl-N-formylglycinamide + Tetrahydrofolate (R04326, EC 2.1.2.2). Catalysed by phosphoribosylglycinamide formyltransferase: LMH87_009318.
10-Formyltetrahydrofolate => Tetrahydrofolate. 10-Formyltetrahydrofolate + H2O <=> Formate + Tetrahydrofolate (R00944, EC 3.5.1.10). Catalysed by formyltetrahydrofolate deformylase: LMH87_010884.
10-Formyltetrahydrofolate <=> Tetrahydrofolate. 10-Formyltetrahydrofolate + 5'-Phosphoribosylglycinamide <=> Tetrahydrofolate + 5'-Phosphoribosyl-N-formylglycinamide (R04325, EC 2.1.2.2). Catalysed by phosphoribosylglycinamide formyltransferase: LMH87_009318.
10-Formyltetrahydrofolate <=> Tetrahydrofolate. 10-Formyltetrahydrofolate + 1-(5'-Phosphoribosyl)-5-amino-4-imidazolecarboxamide <=> Tetrahydrofolate + 1-(5'-Phosphoribosyl)-5-formamido-4-imidazolecarboxamide (R04560, EC 2.1.2.3). Catalysed by phosphoribosylaminoimidazolecarboxamide formyltransferase / IMP cyclohydrolase: LMH87_005930.
L-Homocysteine => L-Methionine. S-Methyl-L-methionine + L-Homocysteine <=> 2 L-Methionine (R11063, EC 2.1.1.10). Catalysed by homocysteine S-methyltransferase: LMH87_011197.
Folate => Tetrahydrofolate. Tetrahydrofolate + 2 NAD+ <=> Folate + 2 NADH + 2 H+ (R00937, EC 1.5.1.3). Catalysed by dihydrofolate reductase: LMH87_003569.
Folate => Tetrahydrofolate. Tetrahydrofolate + 2 NADP+ <=> Folate + 2 NADPH + 2 H+ (R00940, EC 1.5.1.3). Catalysed by dihydrofolate reductase: LMH87_003569.
Folate <=> Dihydrofolate. Dihydrofolate + NAD+ <=> Folate + NADH + H+ (R02235, EC 1.5.1.3). Catalysed by dihydrofolate reductase: LMH87_003569.
Folate <=> Dihydrofolate. Dihydrofolate + NADP+ <=> Folate + NADPH + H+ (R02236, EC 1.5.1.3). Catalysed by dihydrofolate reductase: LMH87_003569.

Other genes on the map:
LMH87_010383: hypothetical protein [K00281; EC 1.4.4.2]
LMH87_005806: hypothetical protein [K00382; EC 1.8.1.4]
LMH87_010875: hypothetical protein [K02437]

Modules complete in this genome:
C1-unit interconversion, eukaryotes (M00141)
Cysteine biosynthesis, homocysteine + serine => cysteine (M00338)
Glycine cleavage system (M00621)
